A KEGG organism pathway
Organism: Salinivirga cyanobacteriivorans (Prokaryotes > Bacteria > Bacteroidota > Salinivirga)
The steps and any description are KEGG's general ones. This genome's genes are matched to them by orthology.

## Reaction sequence 1 (genes listed for only part of it)
(1) Geranylgeranyl diphosphate => Prephytoene diphosphate. 2 Geranylgeranyl diphosphate <=> Diphosphate + Prephytoene diphosphate (R02065, EC 2.5.1.32). Catalysed by 15-cis-phytoene synthase: crtM (L21SP5_01098).
(2) Prephytoene diphosphate => 15-cis-Phytoene. Prephytoene diphosphate <=> Diphosphate + 15-cis-Phytoene (R04218, EC 2.5.1.32). Catalysed by 15-cis-phytoene synthase: crtM.
(3) 15-cis-Phytoene => 15,9'-dicis-Phytofluene. Reaction R09653. No gene is listed for this step.
(4) 15,9'-dicis-Phytofluene => 9,15,9'-tricis-zeta-Carotene. Reaction R09654. No gene is listed for this step.
(5) 9,15,9'-tricis-zeta-Carotene => 9,9'-dicis-zeta-Carotene. Reaction R09655. No gene is listed for this step.
(6) 9,9'-dicis-zeta-Carotene => 7,9,9'-tricis-Neurosporene. Reaction R09656. No gene is listed for this step.
(7) 7,9,9'-tricis-Neurosporene => 7,9,7',9'-tetracis-Lycopene. Reaction R09658. No gene is listed for this step.
(8) 7,9,7',9'-tetracis-Lycopene => Lycopene. Reaction R07512. No gene is listed for this step.
(9) From the product of step 2: 15-cis-Phytoene => all-trans-Phytofluene. 15-cis-Phytoene + Acceptor <=> all-trans-Phytofluene + Reduced acceptor (R09692, EC 1.3.99.28, 1.3.99.29, 1.3.99.31). Catalysed by phytoene desaturase: carA2 (L21SP5_01097).
(10) all-trans-Phytofluene => all-trans-zeta-Carotene. all-trans-Phytofluene + Acceptor <=> all-trans-zeta-Carotene + Reduced acceptor (R04787, EC 1.3.99.28, 1.3.99.29, 1.3.99.31). Catalysed by phytoene desaturase: carA2.
(11) all-trans-zeta-Carotene => all-trans-Neurosporene. all-trans-zeta-Carotene + Reduced acceptor + Oxygen <=> all-trans-Neurosporene + 2 H2O + Acceptor (R04798, EC 1.3.99.26, 1.3.99.28, 1.3.99.31). Catalysed by phytoene desaturase: carA2.
(12) all-trans-Neurosporene => Lycopene. all-trans-Neurosporene + Reduced acceptor + Oxygen <=> Lycopene + Acceptor + 2 H2O (R04800, EC 1.3.99.26, 1.3.99.31). Catalysed by phytoene desaturase: carA2.

## Further reactions
- 4,4'-Diaponeurosporen-4-al => 4,4'-Diaponeurosporenic acid. 4,4'-Diaponeurosporen-4-al + Reduced acceptor + Oxygen <=> 4,4'-Diaponeurosporenic acid + Acceptor + H2O (R09728, EC 1.2.99.-). Catalysed by diapolycopene oxygenase: crtP (L21SP5_01096).
- Prephytoene diphosphate => 15-cis-Phytoene. Prephytoene diphosphate <=> all-trans-Phytoene + Diphosphate (R07270, EC 2.5.1.32). Catalysed by 15-cis-phytoene synthase: crtM.
- 4,4'-Diaponeurosporene => 4,4'-Diaponeurosporenic acid. 4,4'-Diaponeurosporene + 3 Reduced acceptor + 3 Oxygen <=> 4,4'-Diaponeurosporenic acid + 3 Acceptor + 4 H2O (R07654). Catalysed by diapolycopene oxygenase: crtP.
- 4,4'-Diapolycopene => 4,4'-Diapolycopenedial. 4,4'-Diapolycopene + 4 Reduced acceptor + 4 Oxygen <=> 4,4'-Diapolycopenedial + 4 Acceptor + 6 H2O (R09671, EC 1.14.99.44). Catalysed by diapolycopene oxygenase: crtP.

This pathway is Carotenoid biosynthesis - Salinivirga cyanobacteriivorans.
KEGG pathway blq00906
Class: Metabolism > Metabolism of terpenoids and polyketides

## Modules complete in this genome
- Lycopene biosynthesis, geranylgeranyl-PP => lycopene (M00097)
